Organism: Solanum lycopersicum
Source: MapMan bin assignment (MapMan store resource 539)

Subgroup 1 (129):
AIM1 ANT1 LOC100037511 LOC100037512 LOC101243701 LOC101243923 LOC101244400 LOC101244454 LOC101244577 LOC101245208 LOC101245233 LOC101245617 LOC101245994 LOC101246252 LOC101246560 LOC101246748 LOC101247304 LOC101247484 LOC101248351 LOC101248582 LOC101248605 LOC101248880 LOC101249128 LOC101250007 LOC101250068
LOC101250177 LOC101250614 LOC101250648 LOC101250698 LOC101251043 LOC101251314 LOC101251673 LOC101251784 LOC101252587 LOC101252700 LOC101252819 LOC101252939 LOC101253245 LOC101253907 LOC101254107 LOC101254187 LOC101254917 LOC101255008 LOC101255770 LOC101255895 LOC101255997 LOC101257388 LOC101257461 LOC101258753 LOC101259098
LOC101259775 LOC101260045 LOC101260444 LOC101260654 LOC101261056 LOC101261262 LOC101261353 LOC101261580 LOC101261736 LOC101262486 LOC101262488 LOC101262590 LOC101262599 LOC101262719 LOC101262913 LOC101263026 LOC101263585 LOC101263789 LOC101263944 LOC101264168 LOC101264349 LOC101264462 LOC101264519 LOC101264528 LOC101264810
LOC101264905 LOC101265029 LOC101265076 LOC101265734 LOC101265998 LOC101266212 LOC101266506 LOC101266622 LOC101266761 LOC101267601 LOC101267793 LOC101268127 LOC101268231 LOC101268411 LOC101268562 LOC101268880 LOC104649494 LOC112941846 LOC123706503 LOC543604 LOC543703 MYB MYB102 MYB12 MYB21
MYB75 MYB80 Solyc01g009650 Solyc01g087130 Solyc02g086690 Solyc02g092930 Solyc03g093930 Solyc03g121740 Solyc04g050000 Solyc05g007870 Solyc05g009230 Solyc05g014290 Solyc06g009410 Solyc06g033870 Solyc06g074920 Solyc06g076840 Solyc07g054960 Solyc07g054980 Solyc08g080580 Solyc09g008390 Solyc09g055650 Solyc10g008700 Solyc11g072060 Solyc12g096200 Solyc12g099140
THM1 THM16 THM27 THM6

Subgroup 2 (47):
- LOC101246607 (uncharacterized LOC101246607)
- LOC101262510 (uncharacterized LOC101262510)
- Solyc11g013620
- LOC101244580 (protein RADIALIS-like 3)
- LOC101246530 (protein RADIALIS-like 3)
- LOC101249442 (uncharacterized LOC101249442)
- Solyc11g017360
- LOC101246019 (transcription factor DIVARICATA-like)
- Solyc12g089170
- Solyc09g007580
- LOC101262503 (transcription factor MYB1R1)
- LOC101265111 (transcription factor DIVARICATA)
- LOC101260351 (transcription factor DIVARICATA)
- LOC101256155 (transcription factor MYBS3-like)
- LOC101261941 (transcription factor MYBS3-like)
- Solyc01g096700
- Solyc11g071500
- LOC104649435 (MYB-like transcription factor ETC3)
- LOC101248552 (transcription factor MYBS3)
- Solyc07g026680
- LOC104645780 (transcription factor MYB1R1-like)
- Solyc01g109690
- LOC101257376 (transcription factor DIVARICATA)
- LOC101265825 (transcription factor KUA1)
- fsm1 (SANT/MYB domain protein)
- LOC101251526 (transcription factor DIVARICATA-like)
- LOC101262372 (transcription factor SRM1)
- LOC104644545 (transcription factor SRM1-like)
- LOC101245350 (transcription factor SRM1-like)
- Solyc09g007570
- LOC101248059 (uncharacterized LOC101248059)
- LOC101255687 (uncharacterized LOC101255687)
- Solyc02g085145
- LOC101260117 (transcription factor MYBS1)
- LOC101259963 (transcription factor MAMYB)
- LOC101253014 (transcription factor DIVARICATA)
- Solyc01g109670
- LOC101265471 (TSL-kinase interacting protein 1)
- LOC101261036 (transcription factor MYB1R1)
- LeMYBI (transcription factor DIVARICATA)
- LOC101262741 (transcription factor KUA1)
- LOC101257759 (transcription factor MYB1R1)
- LOC101267581 (transcription factor MYBS3)
- LOC101244487 (transcription factor SRM1-like)
- Solyc09g042677
- LOC138337036 (transcription factor MYBS3-like)
- LOC101251190 (probable transcription factor At5g61620)

Subgroup 3 (39):
- GLK1 (golden1-like protein)
- LOC101243626 (probable transcription factor KAN2)
- LOC101243935 (Myb family transcription factor)
- LOC101244920 (uncharacterized LOC101244920)
- LOC101245957 (two-component response regulator-like APRR2)
- LOC101245990 (protein PHOSPHATE STARVATION RESPONSE 1-like)
- LOC101251632 (myb family transcription factor PHL5-like)
- LOC101251768 (protein PHR1-LIKE 3)
- LOC101255369 (myb family transcription factor IPN2)
- LOC101255580 (Myb family transcription factor)
- LOC101255761 (uncharacterized LOC101255761)
- LOC101256236 (myb-related protein 2)
- LOC101257079 (protein PHR1-LIKE 1)
- LOC101257428 (myb family transcription factor PHL7)
- LOC101257437 (protein PHR1-LIKE 1-like)
- LOC101257914 (myb-related protein 2)
- LOC101259259 (myb family transcription factor PHL11)
- LOC101261766 (myb family transcription factor RLI1)
- LOC101261945 (two-component response regulator-like APRR2)
- LOC101262095 (protein PHR1-LIKE 3-like)
- LOC101262816 (transcription repressor KAN1-like)
- LOC101263023 (transcription factor HHO2)
- LOC101263547 (protein PHR1-LIKE 3-like)
- LOC101263818 (protein PHOSPHATE STARVATION RESPONSE 1)
- LOC101265660 (probable transcription factor KAN2)
- LOC101267682 (myb family transcription factor EFM)
- LOC104645796 (uncharacterized LOC104645796)
- Solyc02g080730
- Solyc02g080740
- Solyc02g090400
- Solyc04g050070
- Solyc04g079600
- Solyc05g007890
- Solyc06g051060
- Solyc06g066340
- Solyc08g076010
- Solyc09g005030
- Solyc09g005370
- Solyc11g011770

Subgroup 4 (6):
- LOC101259846 (protein REVEILLE 6)
- LOC101261079 (protein REVEILLE 1)
- ARS1 (R1-MYB type transcription factor ARS1)
- LOC101261662 (protein LATE ELONGATED HYPOCOTYL)
- LOC101253545 (protein REVEILLE 8)
- LOC101255972 (protein REVEILLE 7)

MapMan bin: RNA biosynthesis > transcriptional regulation > MYB  transcription factor superfamily
Identifier: 15.5.2
Parent bin: RNA biosynthesis > transcriptional regulation
Child terms with annotated genes: RNA biosynthesis > transcriptional regulation > MYB  transcription factor superfamily > transcription factor (MYB) (129); RNA biosynthesis > transcriptional regulation > MYB  transcription factor superfamily > transcription factor (MYB-related) (47); RNA biosynthesis > transcriptional regulation > MYB  transcription factor superfamily > transcription factor (GARP) (39); RNA biosynthesis > transcriptional regulation > MYB  transcription factor superfamily > transcription factor (REVEILLE) (6)
